Pathway: Fatty acid biosynthesis - Azospirillum argentinense
KEGG pathway aare00061
Organism: Azospirillum argentinense (Prokaryotes > Bacteria > Alphaproteobacteria > Azospirillum)
The steps and any description are KEGG's general ones. This genome's genes are matched to them by orthology.
Class: Metabolism > Lipid metabolism

Fatty acid biosynthesis, elongation (module M00083, complete in this genome)
1. Acetyl-[acyl-carrier protein] + Malonyl-[acyl-carrier protein] => Acetoacetyl-[acp]. Acetyl-[acyl-carrier protein] + Malonyl-[acyl-carrier protein] <=> Acetoacetyl-[acp] + CO2 + Acyl-carrier protein (R04355, EC 2.3.1.179, 2.3.1.41). Catalysed by 3-oxoacyl-[acyl-carrier-protein] synthase I: D3093_12900; 3-oxoacyl-[acyl-carrier-protein] synthase II: fabF (D3093_02870), D3093_12885.
2. Acetoacetyl-[acp] <=> (3R)-3-Hydroxybutanoyl-[acyl-carrier protein]. (3R)-3-Hydroxybutanoyl-[acyl-carrier protein] + NADP+ <=> Acetoacetyl-[acp] + NADPH + H+ (R04533, EC 1.1.1.100). Catalysed by 3-oxoacyl-[acyl-carrier protein] reductase: fabG (D3093_02880), fabG (D3093_12890), D3093_14305, D3093_15670, D3093_20570, D3093_25160, D3093_25405, D3093_26080, D3093_29565.
3. (3R)-3-Hydroxybutanoyl-[acyl-carrier protein] <=> But-2-enoyl-[acyl-carrier protein]. (3R)-3-Hydroxybutanoyl-[acyl-carrier protein] <=> But-2-enoyl-[acyl-carrier protein] + H2O (R04428, EC 4.2.1.59). Catalysed by 3-hydroxyacyl-[acyl-carrier-protein] dehydratase: fabZ (D3093_01295).
4. But-2-enoyl-[acyl-carrier protein] <=> Butyryl-[acp]. Butyryl-[acp] + NAD+ <=> But-2-enoyl-[acyl-carrier protein] + NADH + H+ (R04429, EC 1.3.1.9). Catalysed by enoyl-[acyl-carrier protein] reductase I: fabI (D3093_02055), fabI (D3093_04845); enoyl-[acyl-carrier protein] reductase II: D3093_20440. Alternatively: Butyryl-[acp] + NADP+ <=> But-2-enoyl-[acyl-carrier protein] + NADPH + H+ (R04430, EC 1.3.1.10). Catalysed by enoyl-[acyl-carrier protein] reductase I: fabI.
5. Butyryl-[acp] + Malonyl-[acyl-carrier protein] => 3-Oxohexanoyl-[acp]. Butyryl-[acp] + Malonyl-[acyl-carrier protein] <=> 3-Oxohexanoyl-[acp] + CO2 + Acyl-carrier protein (R04952, EC 2.3.1.179, 2.3.1.41). Catalysed by 3-oxoacyl-[acyl-carrier-protein] synthase I: D3093_12900; 3-oxoacyl-[acyl-carrier-protein] synthase II: fabF, D3093_12885.
6. 3-Oxohexanoyl-[acp] <=> (3R)-3-Hydroxyhexanoyl-[acyl-carrier protein]. (3R)-3-Hydroxyhexanoyl-[acyl-carrier protein] + NADP+ <=> 3-Oxohexanoyl-[acp] + NADPH + H+ (R04953, EC 1.1.1.100). Catalysed by 3-oxoacyl-[acyl-carrier protein] reductase: fabG, D3093_14305, D3093_15670, D3093_20570, D3093_25160, D3093_25405, D3093_26080, D3093_29565.
7. (3R)-3-Hydroxyhexanoyl-[acyl-carrier protein] <=> trans-Hex-2-enoyl-[acp]. (3R)-3-Hydroxyhexanoyl-[acyl-carrier protein] <=> trans-Hex-2-enoyl-[acp] + H2O (R04954, EC 4.2.1.59). Catalysed by 3-hydroxyacyl-[acyl-carrier-protein] dehydratase: fabZ.
8. trans-Hex-2-enoyl-[acp] <=> Hexanoyl-[acp]. Hexanoyl-[acp] + NAD+ <=> trans-Hex-2-enoyl-[acp] + NADH + H+ (R04955, EC 1.3.1.9). Catalysed by enoyl-[acyl-carrier protein] reductase I: fabI; enoyl-[acyl-carrier protein] reductase II: D3093_20440. Alternatively: Hexanoyl-[acp] + NADP+ <=> trans-Hex-2-enoyl-[acp] + NADPH + H+ (R04956, EC 1.3.1.10). Catalysed by enoyl-[acyl-carrier protein] reductase I: fabI.
9. Hexanoyl-[acp] + Malonyl-[acyl-carrier protein] => 3-Oxooctanoyl-[acp]. Hexanoyl-[acp] + Malonyl-[acyl-carrier protein] <=> 3-Oxooctanoyl-[acp] + CO2 + Acyl-carrier protein (R04957, EC 2.3.1.179, 2.3.1.41). Catalysed by 3-oxoacyl-[acyl-carrier-protein] synthase I: D3093_12900; 3-oxoacyl-[acyl-carrier-protein] synthase II: fabF, D3093_12885.
10. 3-Oxooctanoyl-[acp] <=> (3R)-3-Hydroxyoctanoyl-[acyl-carrier protein]. (3R)-3-Hydroxyoctanoyl-[acyl-carrier protein] + NADP+ <=> 3-Oxooctanoyl-[acp] + NADPH + H+ (R04536, EC 1.1.1.100). Catalysed by 3-oxoacyl-[acyl-carrier protein] reductase: fabG, D3093_14305, D3093_15670, D3093_20570, D3093_25160, D3093_25405, D3093_26080, D3093_29565.
11. (3R)-3-Hydroxyoctanoyl-[acyl-carrier protein] <=> trans-Oct-2-enoyl-[acp]. (3R)-3-Hydroxyoctanoyl-[acyl-carrier protein] <=> trans-Oct-2-enoyl-[acp] + H2O (R04537, EC 4.2.1.59). Catalysed by 3-hydroxyacyl-[acyl-carrier-protein] dehydratase: fabZ.
12. trans-Oct-2-enoyl-[acp] <=> Octanoyl-[acp]. Octanoyl-[acp] + NAD+ <=> trans-Oct-2-enoyl-[acp] + NADH + H+ (R04958, EC 1.3.1.9). Catalysed by enoyl-[acyl-carrier protein] reductase I: fabI; enoyl-[acyl-carrier protein] reductase II: D3093_20440. Alternatively: Octanoyl-[acp] + NADP+ <=> trans-Oct-2-enoyl-[acp] + NADPH + H+ (R04959, EC 1.3.1.10). Catalysed by enoyl-[acyl-carrier protein] reductase I: fabI.
13. Octanoyl-[acp] + Malonyl-[acyl-carrier protein] => 3-Oxodecanoyl-[acp]. Octanoyl-[acp] + Malonyl-[acyl-carrier protein] <=> 3-Oxodecanoyl-[acp] + CO2 + Acyl-carrier protein (R04960, EC 2.3.1.179, 2.3.1.41). Catalysed by 3-oxoacyl-[acyl-carrier-protein] synthase I: D3093_12900; 3-oxoacyl-[acyl-carrier-protein] synthase II: fabF, D3093_12885.
14. 3-Oxodecanoyl-[acp] <=> (3R)-3-Hydroxydecanoyl-[acyl-carrier protein]. (3R)-3-Hydroxydecanoyl-[acyl-carrier protein] + NADP+ <=> 3-Oxodecanoyl-[acp] + NADPH (R04534, EC 1.1.1.100). Catalysed by 3-oxoacyl-[acyl-carrier protein] reductase: fabG, D3093_14305, D3093_15670, D3093_20570, D3093_25160, D3093_25405, D3093_26080, D3093_29565.
15. (3R)-3-Hydroxydecanoyl-[acyl-carrier protein] <=> trans-Dec-2-enoyl-[acp]. (3R)-3-Hydroxydecanoyl-[acyl-carrier protein] <=> trans-Dec-2-enoyl-[acp] + H2O (R04535, EC 4.2.1.59). Catalysed by 3-hydroxyacyl-[acyl-carrier-protein] dehydratase: fabZ.
16. trans-Dec-2-enoyl-[acp] <=> Decanoyl-[acp]. Decanoyl-[acp] + NAD+ <=> trans-Dec-2-enoyl-[acp] + NADH + H+ (R04961, EC 1.3.1.9). Catalysed by enoyl-[acyl-carrier protein] reductase I: fabI; enoyl-[acyl-carrier protein] reductase II: D3093_20440. Alternatively: Decanoyl-[acp] + NADP+ <=> trans-Dec-2-enoyl-[acp] + NADPH + H+ (R04962, EC 1.3.1.10). Catalysed by enoyl-[acyl-carrier protein] reductase I: fabI.
17. Decanoyl-[acp] + Malonyl-[acyl-carrier protein] => 3-Oxododecanoyl-[acp]. Decanoyl-[acp] + Malonyl-[acyl-carrier protein] <=> 3-Oxododecanoyl-[acp] + CO2 + Acyl-carrier protein (R04963, EC 2.3.1.179, 2.3.1.41). Catalysed by 3-oxoacyl-[acyl-carrier-protein] synthase I: D3093_12900; 3-oxoacyl-[acyl-carrier-protein] synthase II: fabF, D3093_12885.
18. 3-Oxododecanoyl-[acp] <=> (3R)-3-Hydroxydodecanoyl-[acyl-carrier protein]. (3R)-3-Hydroxydodecanoyl-[acyl-carrier protein] + NADP+ <=> 3-Oxododecanoyl-[acp] + NADPH + H+ (R04964, EC 1.1.1.100). Catalysed by 3-oxoacyl-[acyl-carrier protein] reductase: fabG, D3093_14305, D3093_15670, D3093_20570, D3093_25160, D3093_25405, D3093_26080, D3093_29565.
19. (3R)-3-Hydroxydodecanoyl-[acyl-carrier protein] <=> trans-Dodec-2-enoyl-[acp]. (3R)-3-Hydroxydodecanoyl-[acyl-carrier protein] <=> trans-Dodec-2-enoyl-[acp] + H2O (R04965, EC 4.2.1.59). Catalysed by 3-hydroxyacyl-[acyl-carrier-protein] dehydratase: fabZ.
20. trans-Dodec-2-enoyl-[acp] <=> Dodecanoyl-[acyl-carrier protein]. Dodecanoyl-[acyl-carrier protein] + NAD+ <=> trans-Dodec-2-enoyl-[acp] + NADH + H+ (R04724, EC 1.3.1.9). Catalysed by enoyl-[acyl-carrier protein] reductase I: fabI; enoyl-[acyl-carrier protein] reductase II: D3093_20440. Alternatively: Dodecanoyl-[acyl-carrier protein] + NADP+ <=> trans-Dodec-2-enoyl-[acp] + NADPH + H+ (R04725, EC 1.3.1.10). Catalysed by enoyl-[acyl-carrier protein] reductase I: fabI.
21. Dodecanoyl-[acyl-carrier protein] + Malonyl-[acyl-carrier protein] => 3-Oxotetradecanoyl-[acp]. Dodecanoyl-[acyl-carrier protein] + Malonyl-[acyl-carrier protein] <=> 3-Oxotetradecanoyl-[acp] + CO2 + Acyl-carrier protein (R04726, EC 2.3.1.179, 2.3.1.41). Catalysed by 3-oxoacyl-[acyl-carrier-protein] synthase I: D3093_12900; 3-oxoacyl-[acyl-carrier-protein] synthase II: fabF, D3093_12885.
22. 3-Oxotetradecanoyl-[acp] <=> (3R)-3-Hydroxytetradecanoyl-[acyl-carrier protein]. (3R)-3-Hydroxytetradecanoyl-[acyl-carrier protein] + NADP+ <=> 3-Oxotetradecanoyl-[acp] + NADPH + H+ (R04566, EC 1.1.1.100). Catalysed by 3-oxoacyl-[acyl-carrier protein] reductase: fabG, D3093_14305, D3093_15670, D3093_20570, D3093_25160, D3093_25405, D3093_26080, D3093_29565.
23. (3R)-3-Hydroxytetradecanoyl-[acyl-carrier protein] <=> trans-Tetradec-2-enoyl-[acp]. (3R)-3-Hydroxytetradecanoyl-[acyl-carrier protein] <=> trans-Tetradec-2-enoyl-[acp] + H2O (R04568, EC 4.2.1.59). Catalysed by 3-hydroxyacyl-[acyl-carrier-protein] dehydratase: fabZ.
24. trans-Tetradec-2-enoyl-[acp] <=> Tetradecanoyl-[acp]. Tetradecanoyl-[acp] + NAD+ <=> trans-Tetradec-2-enoyl-[acp] + NADH + H+ (R04966, EC 1.3.1.9). Catalysed by enoyl-[acyl-carrier protein] reductase I: fabI; enoyl-[acyl-carrier protein] reductase II: D3093_20440. Alternatively: Tetradecanoyl-[acp] + NADP+ <=> trans-Tetradec-2-enoyl-[acp] + NADPH + H+ (R04967, EC 1.3.1.10). Catalysed by enoyl-[acyl-carrier protein] reductase I: fabI.
25. Tetradecanoyl-[acp] + Malonyl-[acyl-carrier protein] => 3-Oxohexadecanoyl-[acp]. Tetradecanoyl-[acp] + Malonyl-[acyl-carrier protein] <=> 3-Oxohexadecanoyl-[acp] + CO2 + Acyl-carrier protein (R04968, EC 2.3.1.179, 2.3.1.41). Catalysed by 3-oxoacyl-[acyl-carrier-protein] synthase I: D3093_12900; 3-oxoacyl-[acyl-carrier-protein] synthase II: fabF, D3093_12885.
26. 3-Oxohexadecanoyl-[acp] <=> (3R)-3-Hydroxypalmitoyl-[acyl-carrier protein]. (3R)-3-Hydroxypalmitoyl-[acyl-carrier protein] + NADP+ <=> 3-Oxohexadecanoyl-[acp] + NADPH + H+ (R04543, EC 1.1.1.100). Catalysed by 3-oxoacyl-[acyl-carrier protein] reductase: fabG, D3093_14305, D3093_15670, D3093_20570, D3093_25160, D3093_25405, D3093_26080, D3093_29565.
27. (3R)-3-Hydroxypalmitoyl-[acyl-carrier protein] <=> trans-Hexadec-2-enoyl-[acp]. (3R)-3-Hydroxypalmitoyl-[acyl-carrier protein] <=> trans-Hexadec-2-enoyl-[acp] + H2O (R04544, EC 4.2.1.59). Catalysed by 3-hydroxyacyl-[acyl-carrier-protein] dehydratase: fabZ.
28. trans-Hexadec-2-enoyl-[acp] <=> Hexadecanoyl-[acp]. Hexadecanoyl-[acp] + NAD+ <=> trans-Hexadec-2-enoyl-[acp] + NADH + H+ (R04969, EC 1.3.1.9). Catalysed by enoyl-[acyl-carrier protein] reductase I: fabI; enoyl-[acyl-carrier protein] reductase II: D3093_20440. Alternatively: Hexadecanoyl-[acp] + NADP+ <=> trans-Hexadec-2-enoyl-[acp] + NADPH + H+ (R04970, EC 1.3.1.10). Catalysed by enoyl-[acyl-carrier protein] reductase I: fabI.

Fatty acid biosynthesis, initiation (module M00082, complete in this genome)
1. Acetyl-CoA <=> Malonyl-CoA. ATP + Acetyl-CoA + HCO3- <=> ADP + Orthophosphate + Malonyl-CoA (R00742, EC 6.4.1.2). Catalysed by acetyl-CoA carboxylase, biotin carboxylase subunit: accC (D3093_06090); acetyl-CoA carboxylase carboxyl transferase subunit alpha: D3093_07840; acetyl-CoA carboxylase carboxyl transferase subunit beta: D3093_08440; acetyl-CoA carboxylase biotin carboxyl carrier protein: accB (D3093_06095).
2. Malonyl-CoA => Malonyl-[acyl-carrier protein]. Malonyl-CoA + Acyl-carrier protein <=> CoA + Malonyl-[acyl-carrier protein] (R01626, EC 2.3.1.39). Catalysed by [acyl-carrier-protein] S-malonyltransferase: D3093_32700, fabD (D3093_02885).
3. From the substrate of step 1: Acetyl-CoA => Acetyl-[acyl-carrier protein]. Reaction R01624. No gene is listed for this step.
4. Acetyl-[acyl-carrier protein] + Malonyl-[acyl-carrier protein] => Acetoacetyl-[acp]. Reaction R04355 (D3093_12900, fabF, D3093_12885), as in step 1 of module M00083.
  Alternative to steps 3-4: Acetyl-CoA + Malonyl-[acyl-carrier protein] => Acetoacetyl-[acp]. Acetyl-CoA + Malonyl-[acyl-carrier protein] <=> Acetoacetyl-[acp] + CoA + CO2 (R10707, EC 2.3.1.180). Catalysed by 3-oxoacyl-[acyl-carrier-protein] synthase III: D3093_03200, D3093_15605, D3093_15675.

Further reactions
  Hexadecanoic acid => Palmitoyl-CoA. ATP + Hexadecanoic acid + CoA <=> AMP + Palmitoyl-CoA + Diphosphate (R01280, EC 6.2.1.3). Catalysed by long-chain-fatty-acid---CoA ligase: D3093_03095, D3093_25785, D3093_27695, D3093_21760.
  Acyl-[acyl-carrier protein] + Malonyl-[acyl-carrier protein] => 3-Oxoacyl-[acyl-carrier protein]. Acyl-[acyl-carrier protein] + Malonyl-[acyl-carrier protein] <=> 3-Oxoacyl-[acyl-carrier protein] + CO2 + Acyl-carrier protein (R02768, EC 2.3.1.179, 2.3.1.41). Catalysed by 3-oxoacyl-[acyl-carrier-protein] synthase I: D3093_12900; 3-oxoacyl-[acyl-carrier-protein] synthase II: fabF, D3093_12885.
  3-Oxoacyl-[acyl-carrier protein] <=> (3R)-3-Hydroxyacyl-[acyl-carrier protein]. (3R)-3-Hydroxyacyl-[acyl-carrier protein] + NADP+ <=> 3-Oxoacyl-[acyl-carrier protein] + NADPH + H+ (R02767, EC 1.1.1.100). Catalysed by 3-oxoacyl-[acyl-carrier protein] reductase: fabG, D3093_14305, D3093_15670, D3093_20570, D3093_25160, D3093_25405, D3093_26080, D3093_29565.
  (3R)-3-Hydroxyacyl-[acyl-carrier protein] <=> trans-2,3-Dehydroacyl-[acyl-carrier protein]. (3R)-3-Hydroxyacyl-[acyl-carrier protein] <=> trans-2,3-Dehydroacyl-[acyl-carrier protein] + H2O (R10208, EC 4.2.1.59). Catalysed by 3-hydroxyacyl-[acyl-carrier-protein] dehydratase: fabZ.
  trans-2,3-Dehydroacyl-[acyl-carrier protein] <=> Acyl-[acyl-carrier protein]. Acyl-[acyl-carrier protein] + NAD+ <=> trans-2,3-Dehydroacyl-[acyl-carrier protein] + NADH + H+ (R01403, EC 1.3.1.9). Catalysed by enoyl-[acyl-carrier protein] reductase I: fabI; enoyl-[acyl-carrier protein] reductase II: D3093_20440.
  trans-2,3-Dehydroacyl-[acyl-carrier protein] <=> Acyl-[acyl-carrier protein]. Acyl-[acyl-carrier protein] + NADP+ <=> trans-2,3-Dehydroacyl-[acyl-carrier protein] + NADPH + H+ (R01404, EC 1.3.1.10). Catalysed by enoyl-[acyl-carrier protein] reductase I: fabI.
  Hexadecanoyl-[acp] + Malonyl-[acyl-carrier protein] => 3-Oxostearoyl-[acp]. Hexadecanoyl-[acp] + Malonyl-[acyl-carrier protein] <=> 3-Oxostearoyl-[acp] + Acyl-carrier protein + CO2 (R07762, EC 2.3.1.179, 2.3.1.41). Catalysed by 3-oxoacyl-[acyl-carrier-protein] synthase I: D3093_12900; 3-oxoacyl-[acyl-carrier-protein] synthase II: fabF, D3093_12885.
  3-Oxostearoyl-[acp] <=> (3R)-3-Hydroxyoctadecanoyl-[acyl-carrier protein]. 3-Oxostearoyl-[acp] + NADPH + H+ <=> (3R)-3-Hydroxyoctadecanoyl-[acyl-carrier protein] + NADP+ (R07763, EC 1.1.1.100). Catalysed by 3-oxoacyl-[acyl-carrier protein] reductase: fabG, D3093_14305, D3093_15670, D3093_20570, D3093_25160, D3093_25405, D3093_26080, D3093_29565.
  (3R)-3-Hydroxyoctadecanoyl-[acyl-carrier protein] <=> (2E)-Octadecenoyl-[acp]. (3R)-3-Hydroxyoctadecanoyl-[acyl-carrier protein] <=> (2E)-Octadecenoyl-[acp] + H2O (R07764, EC 2.3.1.-, 4.2.1.-). Catalysed by 3-hydroxyacyl-[acyl-carrier-protein] dehydratase: fabZ.
  (2E)-Octadecenoyl-[acp] <=> Octadecanoyl-[acyl-carrier protein]. (2E)-Octadecenoyl-[acp] + NADH + H+ <=> Octadecanoyl-[acyl-carrier protein] + NAD+ (R07765, EC 1.3.1.9). Catalysed by enoyl-[acyl-carrier protein] reductase I: fabI; enoyl-[acyl-carrier protein] reductase II: D3093_20440.
  Long-chain fatty acid => Long-chain acyl-CoA. ATP + Long-chain fatty acid + CoA <=> AMP + Diphosphate + Long-chain acyl-CoA (R00390, EC 6.2.1.3). Catalysed by long-chain-fatty-acid---CoA ligase: D3093_03095, D3093_25785, D3093_27695, D3093_21760.

Other genes on the map
  D3093_02875: acyl carrier protein [K02078]
  D3093_12935: acyl carrier protein [K02078]
  D3093_12940: acyl carrier protein [K02078]
  D3093_15650: acyl carrier protein [K02078]

Modules complete in this genome
  beta-Oxidation, acyl-CoA synthesis (M00086)
  Fatty acid biosynthesis, initiation (M00082)
  Fatty acid biosynthesis, elongation (M00083)
